One subsystem of EMBL GEMs Thermomonas hydrothermalis DSM 14834, a genome-scale metabolic model of Thermomonas hydrothermalis DSM 14834: 21 reactions and 5 genes.
The model file names no subsystems; reactions are grouped by the subsystem or pathway that their identifiers have in BiGG, VMH, KEGG or MetaCyc, so a group may be only a fragment of its pathway.

reaction | equation | compartment | EC | gene rule | PMID
2-oxobutanoate transport via diffusion (extracellular to periplasm) | 2-Oxobutanoate [extracellular space] ⇌ 2-Oxobutanoate [periplasm] | several | - | WP_084602356.1 | -
4-Hydroxybenzoate transport (extracellular) | 4-Hydroxybenzoate [extracellular space] ⇌ 4-Hydroxybenzoate [periplasm] | several | - | WP_084602356.1 | -
Arsenate transporter (extracellular to periplasm) | Arsenate [extracellular space] ⇌ Arsenate [periplasm] | several | - | WP_084602356.1 | -
Deoxyadenosine transport via diffusion (extracellular to periplasm) | Deoxyadenosine [extracellular space] ⇌ Deoxyadenosine [periplasm] | several | - | - | -
Deoxycytidine transport via diffusion (extracellular to periplasm) | Deoxycytidine [extracellular space] ⇌ Deoxycytidine [periplasm] | several | - | - | -
Fatty acid (dodecanoate) transport via facilitated irreversible diffusion (extracellular to periplasm) | Dodecanoate (n-C12:0) [extracellular space] → Dodecanoate (n-C12:0) [periplasm] | several | - | WP_084602283.1 | -
Deoxyuridine transport via diffusion (extracellular to periplasm) | Deoxyuridine [extracellular space] ⇌ Deoxyuridine [periplasm] | several | - | - | -
Fe-enterobactin transport via ton system (extracellular) | Fe-enterobactin [extracellular space] + H+ [periplasm] → H+ [cytosol] + Fe-enterobactin [periplasm] | several | - | - | -
Hexadecanoate transport via facilitated irreversible diffusion (extracellular to periplasm) | Hexadecanoate (n-C16:0) [extracellular space] → Hexadecanoate (n-C16:0) [periplasm] | several | - | WP_084602283.1 | -
Hexadecenoate transport via facilitated irreversible diffusion (extracellular to periplasm) | Hexadecenoate (n-C16:1) [extracellular space] → Hexadecenoate (n-C16:1) [periplasm] | several | - | WP_084602283.1 | -
Isobutyrate transport via diffusion (extracellular to periplasm) | Isobutyrate [extracellular space] ⇌ Isobutyrate [periplasm] | several | - | WP_084602356.1 | -
KDO(2)-lipid IV A transport via vector (periplasm to extracellular) | KDO(2)-lipid IV(A) [periplasm] → KDO(2)-lipid IV(A) [extracellular space] | several | - | - | -
Octadecanoate transport via facilitated irreversible diffusion (extracellular to periplasm) | Octadecanoate (n-C18:0) [extracellular space] → Octadecanoate (n-C18:0) [periplasm] | several | - | WP_084602283.1 | -
Octadecenoate (n-C18:1) transport via facilitated irreversible diffusion (extracellular to periplasm) | Octadecenoate (n-C18:1) [extracellular space] → Octadecenoate (n-C18:1) [periplasm] | several | - | WP_084602283.1 | -
Toluene  outer membrane porin transport | Toluene [extracellular space] ⇌ Toluene [periplasm] | several | - | WP_084602356.1 | -
Tetradecanoate transport via facilitated irreversible diffusion (extracellular to periplasm) | Tetradecanoate (n-C14:0) [extracellular space] → Tetradecanoate (n-C14:0) [periplasm] | several | - | WP_084602283.1 | -
Tetradecenoate transport via facilitated irreversible diffusion (extracellular to periplasm) | Tetradecenoate (n-C14:1) [extracellular space] → Tetradecenoate (n-C14:1) [periplasm] | several | - | WP_084602283.1 | -
Novobiocin transport via diffusion (extracellular to periplasm) | Novobiocin [extracellular space] ⇌ Novobiocin [periplasm] | several | - | none (spontaneous) | -
Novobiocin transport via TolC system | H+ [periplasm] + Novobiocin [periplasm] → H+ [cytosol] + Novobiocin [extracellular space] | several | - | WP_072754686.1 and WP_072755966.1 and WP_084602280.1 | -
Rifampin transport via diffusion (extracellular to periplasm) | Rifampin [extracellular space] ⇌ Rifampin [periplasm] | several | - | none (spontaneous) | -
Rifampin transport via TolC system | H+ [periplasm] + Rifampin [periplasm] → H+ [cytosol] + Rifampin [extracellular space] | several | - | WP_072754686.1 and WP_072755966.1 and WP_084602280.1 | -

Genes: WP_084602356.1, WP_084602283.1, WP_072754686.1, WP_072755966.1, WP_084602280.1

Subsystem: Transport, Outer Membrane